# Glyoxylate and dicarboxylate metabolism - Bradyrhizobium commune
KEGG pathway bcou00630
Organism: Bradyrhizobium commune (Prokaryotes > Bacteria > Alphaproteobacteria > Bradyrhizobium)
The steps and any description are KEGG's general ones. This genome's genes are matched to them by orthology.
Class: Metabolism > Carbohydrate metabolism

Glyoxylate cycle (module M00012, complete in this genome)
(1) Acetyl-CoA + Oxaloacetate <=> Citrate. Citrate + CoA <=> Acetyl-CoA + H2O + Oxaloacetate (R00351, EC 2.3.3.1). Catalysed by citrate synthase: IC761_03050, IC761_03055, gltA (IC761_16925).
(2) Citrate <=> cis-Aconitate. Citrate <=> cis-Aconitate + H2O (R01325, EC 4.2.1.3). Catalysed by aconitate hydratase: acnA (IC761_01840).
(3) cis-Aconitate <=> Isocitrate. Isocitrate <=> cis-Aconitate + H2O (R01900, EC 4.2.1.3). Catalysed by aconitate hydratase: acnA.
(4) Isocitrate => Glyoxylate. Isocitrate <=> Succinate + Glyoxylate (R00479, EC 4.1.3.1). Catalysed by isocitrate/methylisocitrate lyase: IC761_27040.
(5) Acetyl-CoA + Glyoxylate <=> (S)-Malate. (S)-Malate + CoA <=> Acetyl-CoA + H2O + Glyoxylate (R00472, EC 2.3.3.9). Catalysed by malate synthase: IC761_05395.
(6) (S)-Malate <=> Oxaloacetate. (S)-Malate + NAD+ <=> Oxaloacetate + NADH + H+ (R00342, EC 1.1.1.37). Catalysed by malate dehydrogenase: mdh (IC761_01895).

Propanoyl-CoA metabolism, propanoyl-CoA => succinyl-CoA (module M00741, complete in this genome)
(1) Propanoyl-CoA => (S)-Methylmalonyl-CoA. ATP + Propanoyl-CoA + HCO3- <=> ADP + Orthophosphate + (S)-Methylmalonyl-CoA (R01859, EC 6.4.1.3). Catalysed by propionyl-CoA carboxylase alpha subunit: IC761_15050; propionyl-CoA carboxylase beta subunit: IC761_14740.
(2) (S)-Methylmalonyl-CoA => (R)-Methylmalonyl-CoA. (R)-Methylmalonyl-CoA <=> (S)-Methylmalonyl-CoA (R02765, EC 5.1.99.1). Catalysed by methylmalonyl-CoA/ethylmalonyl-CoA epimerase: mce (IC761_16615).
(3) (R)-Methylmalonyl-CoA <=> Succinyl-CoA (R00833, EC 5.4.99.2). Catalysed by methylmalonyl-CoA mutase: IC761_24145, scpA (IC761_24160).

Photorespiration (module M00532, partly present)
(1) D-Ribulose 1,5-bisphosphate => 2-Phosphoglycolate + 3-Phospho-D-glycerate. D-Ribulose 1,5-bisphosphate + Oxygen <=> 3-Phospho-D-glycerate + 2-Phosphoglycolate (R03140, EC 4.1.1.39). Catalysed by ribulose-bisphosphate carboxylase large chain: IC761_26360; ribulose-bisphosphate carboxylase small chain: IC761_26355.
(2) 2-Phosphoglycolate => Glycolate. 2-Phosphoglycolate + H2O <=> Glycolate + Orthophosphate (R01334, EC 3.1.3.18). Catalysed by phosphoglycolate phosphatase: IC761_15575, IC761_17465, IC761_22355.
(3) Glycolate + Oxygen <=> Glyoxylate + Hydrogen peroxide (R00475, EC 1.1.3.15). Catalysed by glycolate dehydrogenase FAD-linked subunit: IC761_31900; glycolate dehydrogenase FAD-binding subunit: IC761_31885; glycolate dehydrogenase iron-sulfur subunit: glcF (IC761_31880).
(4) Hydrogen peroxide => Oxygen. Reaction R00009. No gene is listed for this step.
(5) From the product of step 3: Glyoxylate + L-Glutamate => 2-Oxoglutarate + Glycine. Glycine + 2-Oxoglutarate <=> Glyoxylate + L-Glutamate (R00372, EC 2.6.1.44). Catalysed by alanine-glyoxylate transaminase / serine-glyoxylate transaminase / serine-pyruvate transaminase: IC761_02370, IC761_11480, IC761_11490.
- Alternative to step 5: Glyoxylate => Glycine. L-Alanine + Glyoxylate <=> Pyruvate + Glycine (R00369, EC 2.6.1.44). Catalysed by alanine-glyoxylate transaminase / serine-glyoxylate transaminase / serine-pyruvate transaminase: IC761_02370, IC761_11480, IC761_11490.
(6) Glycine => L-Serine. 5,10-Methylenetetrahydrofolate + Glycine + H2O <=> Tetrahydrofolate + L-Serine (R00945, EC 2.1.2.1). Catalysed by glycine hydroxymethyltransferase: IC761_16115.
(7) L-Serine + Glyoxylate <=> Hydroxypyruvate + Glycine (R00588, EC 2.6.1.45). Catalysed by alanine-glyoxylate transaminase / serine-glyoxylate transaminase / serine-pyruvate transaminase: IC761_02370, IC761_11480, IC761_11490.
(8) Hydroxypyruvate => D-Glycerate. D-Glycerate + NAD+ <=> Hydroxypyruvate + NADH + H+ (R01388, EC 1.1.1.26, 1.1.1.81). Catalysed by glyoxylate reductase: IC761_00315; glyoxylate/hydroxypyruvate reductase: IC761_05980, IC761_08385. Alternatively: D-Glycerate + NADP+ <=> Hydroxypyruvate + NADPH + H+ (R01392, EC 1.1.1.79, 1.1.1.81). Catalysed by glyoxylate/hydroxypyruvate reductase: IC761_05980, IC761_08385.
(9) D-Glycerate => 3-Phospho-D-glycerate. Reaction R01514. No gene is listed for this step.
(10) From the product of step 7: Glycine => Ammonia. Glycine + Tetrahydrofolate + NAD+ <=> 5,10-Methylenetetrahydrofolate + Ammonia + CO2 + NADH + H+ (R01221, EC 1.4.1.27). Catalysed by glycine cleavage system P protein (glycine dehydrogenase): gcvP (IC761_12855); dihydrolipoyl dehydrogenase: IC761_01935, lpdA (IC761_17130); glycine cleavage system T protein (aminomethyltransferase): gcvT (IC761_12865); glycine cleavage system H protein: gcvH (IC761_12860).

Ethylmalonyl pathway (module M00373, partly present)
(1) Acetyl-CoA => Acetoacetyl-CoA. 2 Acetyl-CoA <=> CoA + Acetoacetyl-CoA (R00238, EC 2.3.1.9). Catalysed by acetyl-CoA C-acetyltransferase: IC761_24720, IC761_27190, IC761_31100, IC761_32815, IC761_34145, IC761_02845, IC761_05045, IC761_07215, IC761_10605, IC761_14830, IC761_21410, IC761_21540.
(2) Acetoacetyl-CoA => (R)-3-Hydroxybutanoyl-CoA. (R)-3-Hydroxybutanoyl-CoA + NADP+ <=> Acetoacetyl-CoA + NADPH + H+ (R01977, EC 1.1.1.36). Catalysed by acetoacetyl-CoA reductase: phbB (IC761_02850).
(3) (R)-3-Hydroxybutanoyl-CoA => Crotonoyl-CoA. (R)-3-Hydroxybutanoyl-CoA <=> Crotonoyl-CoA + H2O (R03027, EC 4.2.1.55). Catalysed by 3-hydroxybutyryl-CoA dehydratase: IC761_31935, IC761_23010.
(4) Crotonoyl-CoA => (2S)-Ethylmalonyl-CoA. Reaction R09291. No gene is listed for this step.
(5) (2S)-Ethylmalonyl-CoA <=> (2R)-Ethylmalonyl-CoA (R09979, EC 5.1.99.1). Catalysed by methylmalonyl-CoA/ethylmalonyl-CoA epimerase: mce.
(6) (2R)-Ethylmalonyl-CoA => (2S)-Methylsuccinyl-CoA. Reaction R09292. No gene is listed for this step.
(7) (2S)-Methylsuccinyl-CoA => 2-Methylfumaryl-CoA. Reaction R09293. No gene is listed for this step.
(8) 2-Methylfumaryl-CoA => L-erythro-3-Methylmalyl-CoA. Reaction R05076. No gene is listed for this step.
(9) L-erythro-3-Methylmalyl-CoA => Propanoyl-CoA + Glyoxylate. Reaction R00934. No gene is listed for this step.
(10) Glyoxylate <=> L-Malyl-CoA. Reaction R00473. No gene is listed for this step.
(11) L-Malyl-CoA => (S)-Malate. Reaction R10612. No gene is listed for this step.
(12) From the product of step 9: Propanoyl-CoA => (S)-Methylmalonyl-CoA. Reaction R01859 (IC761_15050, IC761_14740), as in step 1 of module M00741.
(13) (S)-Methylmalonyl-CoA => (R)-Methylmalonyl-CoA. Reaction R02765 (mce), as in step 2 of module M00741.
(14) (R)-Methylmalonyl-CoA => Succinyl-CoA. Reaction R00833 (IC761_24145, scpA), as in step 3 of module M00741.

Further reactions
- Glyoxylate => 2-Hydroxy-3-oxopropanoate. 2 Glyoxylate <=> 2-Hydroxy-3-oxopropanoate + CO2 (R00013, EC 4.1.1.47). Catalysed by tartronate-semialdehyde synthase: gcl (IC761_23645).
- Oxalate => Formate. Oxalate <=> Formate + CO2 (R00522, EC 4.1.1.2). Catalysed by oxalate decarboxylase: IC761_23590.
- Formate <=> CO2. Formate + NAD+ <=> H+ + CO2 + NADH (R00519, EC 1.17.1.9). Catalysed by formate dehydrogenase major subunit: fdhF (IC761_23830), fdhF (IC761_28155); formate dehydrogenase iron-sulfur subunit: IC761_23825; formate dehydrogenase subunit delta: IC761_23840; formate dehydrogenase subunit gamma: IC761_23820; formate dehydrogenase beta subunit: IC761_28160.
- Oxalyl-CoA => Formyl-CoA. Oxalyl-CoA <=> Formyl-CoA + CO2 (R01908, EC 4.1.1.8). Catalysed by oxalyl-CoA decarboxylase: oxc (IC761_23680).
- Glycolate <=> Glyoxylate. Glycolate + NADP+ <=> Glyoxylate + NADPH + H+ (R00465, EC 1.1.1.79). Catalysed by glyoxylate/hydroxypyruvate reductase: IC761_05980, IC761_08385.
- Glycolate => Glyoxylate. Glycolate + Acceptor <=> Glyoxylate + Reduced acceptor (R00476, EC 1.1.99.14). Catalysed by glycolate dehydrogenase FAD-linked subunit: IC761_31900; glycolate dehydrogenase FAD-binding subunit: IC761_31885; glycolate dehydrogenase iron-sulfur subunit: glcF.
- Glycolate <=> Glyoxylate. Glycolate + NAD+ <=> Glyoxylate + NADH + H+ (R00717, EC 1.1.1.26). Catalysed by glyoxylate reductase: IC761_00315.
- L-Glutamate => L-Glutamine. ATP + L-Glutamate + Ammonia <=> ADP + Orthophosphate + L-Glutamine (R00253, EC 6.3.1.2). Catalysed by glutamine synthetase: IC761_34655, glnA (IC761_16400), IC761_20400.
- Hydroxypyruvate <=> 2-Hydroxy-3-oxopropanoate (R01394, EC 5.3.1.22). Catalysed by hydroxypyruvate isomerase: hyi (IC761_23640).
- D-Glycerate <=> 2-Hydroxy-3-oxopropanoate. D-Glycerate + NAD+ <=> 2-Hydroxy-3-oxopropanoate + NADH + H+ (R01745, EC 1.1.1.60). Catalysed by 2-hydroxy-3-oxopropionate reductase: IC761_23635.
- D-Glycerate <=> 2-Hydroxy-3-oxopropanoate. D-Glycerate + NADP+ <=> 2-Hydroxy-3-oxopropanoate + NADPH + H+ (R01747, EC 1.1.1.60). Catalysed by 2-hydroxy-3-oxopropionate reductase: IC761_23635.
- D-Glycerate => 2-Phospho-D-glycerate. D-Glycerate + ATP <=> 2-Phospho-D-glycerate + ADP (R08572, EC 2.7.1.165). Catalysed by glycerate 2-kinase: IC761_04990.
- Acetate => Acetyl-CoA. ATP + Acetate + CoA <=> AMP + Diphosphate + Acetyl-CoA (R00235, EC 6.2.1.1). Catalysed by acetyl-CoA synthetase: IC761_29555, acs (IC761_01295), IC761_21360.
- 4-Hydroxy-2-oxoglutarate <=> Pyruvate + Glyoxylate (R00470, EC 4.1.3.42). Catalysed by 2-dehydro-3-deoxyphosphogluconate aldolase / (4S)-4-hydroxy-2-oxoglutarate aldolase: eda (IC761_21545).
- N-Formylderivatives => Formate. Formamide + H2O <=> Formate + Ammonia (R00524, EC 3.5.1.49). Catalysed by formamidase: IC761_35160, IC761_10805.
- N-Formylderivatives => Formate. 10-Formyltetrahydrofolate + H2O <=> Formate + Tetrahydrofolate (R00944, EC 3.5.1.10). Catalysed by formyltetrahydrofolate deformylase: purU (IC761_30035), purU (IC761_11860).
- N-Formylderivatives => Formate. L-Formylkynurenine + H2O <=> Formate + L-Kynurenine (R01959, EC 3.5.1.9). Catalysed by arylformamidase: IC761_20465, IC761_28675.
- meso-Tartaric acid <=> 2-Hydroxy-3-oxosuccinate. meso-Tartaric acid + NAD+ <=> 2-Hydroxy-3-oxosuccinate + NADH + H+ (R02545, EC 1.1.1.93). Catalysed by tartrate dehydrogenase/decarboxylase / D-malate dehydrogenase: IC761_24810, IC761_09180.
- (R,R)-Tartaric acid <=> 2-Hydroxy-3-oxosuccinate. (R,R)-Tartaric acid + NAD+ <=> 2-Hydroxy-3-oxosuccinate + NADH + H+ (R06180, EC 1.1.1.93). Catalysed by tartrate dehydrogenase/decarboxylase / D-malate dehydrogenase: IC761_24810, IC761_09180.

Modules complete in this genome
- Glyoxylate cycle (M00012)
- Propanoyl-CoA metabolism, propanoyl-CoA => succinyl-CoA (M00741)
- Glycine cleavage system (M00621)
